Protein biosynthesis > aminoacyl-tRNA synthetase activities > phenylalanine-tRNA ligase
Lotus japonicus, MapMan bin assignment (PLAZA 5.0)

Identifier: 17.2.15
Parent bin: Protein biosynthesis > aminoacyl-tRNA synthetase activities

Genes assigned to this bin (3):
- Lj5g0016492
- Lj6g0002780
- Lj1g0015918
